MapMan bin: Vesicle trafficking > endocytic trafficking > ESCRT-mediated sorting > ESCRT-I complex
Species: Chenopodium quinoa
Database: MapMan bin assignment (PLAZA 5.0)
Identifier: 22.4.1.1
Parent bin: Vesicle trafficking > endocytic trafficking > ESCRT-mediated sorting
Child terms with annotated genes: Vesicle trafficking > endocytic trafficking > ESCRT-mediated sorting > ESCRT-I complex > component VPS23 (2); Vesicle trafficking > endocytic trafficking > ESCRT-mediated sorting > ESCRT-I complex > component VPS28 (2); Vesicle trafficking > endocytic trafficking > ESCRT-mediated sorting > ESCRT-I complex > component VPS37 (4); Vesicle trafficking > endocytic trafficking > ESCRT-mediated sorting > ESCRT-I complex > auxiliary VPS23-interacting component SH3P2 (1)

Vesicle trafficking > endocytic trafficking > ESCRT-mediated sorting > ESCRT-I complex > component VPS23 (2):
- LOC110720263 (protein ELC-like)
- LOC110739000 (protein ELC-like)

Vesicle trafficking > endocytic trafficking > ESCRT-mediated sorting > ESCRT-I complex > component VPS28 (2):
LOC110693535, LOC110706813

Vesicle trafficking > endocytic trafficking > ESCRT-mediated sorting > ESCRT-I complex > component VPS37 (4):
- AUR62040195
- AUR62042710
- AUR62027614
- LOC110728596 (vacuolar protein-sorting-associated protein 37 homolog 1-like)

Vesicle trafficking > endocytic trafficking > ESCRT-mediated sorting > ESCRT-I complex > auxiliary VPS23-interacting component SH3P2 (1):
LOC110705165
